Glycerol degradation via glycerol kinase pathway in Acinetobacter populi

Class: Polyol metabolism. Proteins placed by automatic annotation (unreviewed entries).

Sub-pathway: sn-glycerol 3-phosphate from glycerol
Step 1 of 1: glycerol kinase (EC 2.7.1.30). Genes: glpK (CAP51_08100, A0A1Z9YZN9)
  glycerol + ATP = sn-glycerol 3-phosphate + ADP + H(+) [RHEA:21644]
